Valine, leucine and isoleucine biosynthesis - Burkholderia territorii
KEGG pathway btei00290
Organism: Burkholderia territorii (Prokaryotes > Bacteria > Betaproteobacteria > Burkholderia)
Genes are placed on KEGG's reference pathway by orthology. The organism may not use every step.
Class: Metabolism > Amino acid metabolism

## Valine/isoleucine biosynthesis, pyruvate => valine / 2-oxobutanoate => isoleucine (module M00019, complete in this genome)
1. Pyruvate => (S)-2-Acetolactate. (S)-2-Acetolactate + CO2 <=> 2 Pyruvate (R00226, EC 2.2.1.6). Catalysed by acetolactate synthase I/II/III large subunit: WS51_02405, WS51_06765, WS51_11505, WS51_21705; acetolactate synthase I/III small subunit: WS51_21700.
2. (S)-2-Acetolactate <=> 3-Hydroxy-3-methyl-2-oxobutanoic acid (R05071, EC 1.1.1.86). Catalysed by ketol-acid reductoisomerase: WS51_21695.
3. 3-Hydroxy-3-methyl-2-oxobutanoic acid <=> (R)-2,3-Dihydroxy-3-methylbutanoate. (R)-2,3-Dihydroxy-3-methylbutanoate + NADP+ <=> 3-Hydroxy-3-methyl-2-oxobutanoic acid + NADPH + H+ (R04440, EC 1.1.1.86). Catalysed by ketol-acid reductoisomerase: WS51_21695.
Alternative to steps 2-3: (S)-2-Acetolactate => (R)-2,3-Dihydroxy-3-methylbutanoate. (R)-2,3-Dihydroxy-3-methylbutanoate + NADP+ <=> (S)-2-Acetolactate + NADPH + H+ (R04439, EC 1.1.1.86). Catalysed by ketol-acid reductoisomerase: WS51_21695.
4. (R)-2,3-Dihydroxy-3-methylbutanoate => 3-Methyl-2-oxobutanoic acid. (R)-2,3-Dihydroxy-3-methylbutanoate <=> 3-Methyl-2-oxobutanoic acid + H2O (R04441, EC 4.2.1.9). Catalysed by dihydroxy-acid dehydratase: WS51_03985, WS51_22580.
5. 3-Methyl-2-oxobutanoic acid => L-Valine. L-Valine + 2-Oxoglutarate <=> 3-Methyl-2-oxobutanoic acid + L-Glutamate (R01214, EC 2.6.1.42). Catalysed by branched-chain amino acid aminotransferase: WS51_23580.
6. New starting compound: 2-Oxobutanoate => (S)-2-Aceto-2-hydroxybutanoate. Pyruvate + 2-Oxobutanoate <=> (S)-2-Aceto-2-hydroxybutanoate + CO2 (R08648, EC 2.2.1.6). Catalysed by acetolactate synthase I/II/III large subunit: WS51_02405, WS51_06765, WS51_11505, WS51_21705; acetolactate synthase I/III small subunit: WS51_21700.
7. (S)-2-Aceto-2-hydroxybutanoate <=> (R)-3-Hydroxy-3-methyl-2-oxopentanoate (R05069, EC 1.1.1.86). Catalysed by ketol-acid reductoisomerase: WS51_21695.
8. (R)-3-Hydroxy-3-methyl-2-oxopentanoate <=> (R)-2,3-Dihydroxy-3-methylpentanoate. (R)-2,3-Dihydroxy-3-methylpentanoate + NADP+ <=> (R)-3-Hydroxy-3-methyl-2-oxopentanoate + NADPH + H+ (R05068, EC 1.1.1.86). Catalysed by ketol-acid reductoisomerase: WS51_21695.
9. (R)-2,3-Dihydroxy-3-methylpentanoate => (S)-3-Methyl-2-oxopentanoic acid. (R)-2,3-Dihydroxy-3-methylpentanoate <=> (S)-3-Methyl-2-oxopentanoic acid + H2O (R05070, EC 4.2.1.9). Catalysed by dihydroxy-acid dehydratase: WS51_03985, WS51_22580.
10. (S)-3-Methyl-2-oxopentanoic acid => L-Isoleucine. L-Isoleucine + 2-Oxoglutarate <=> (S)-3-Methyl-2-oxopentanoic acid + L-Glutamate (R02199, EC 2.6.1.42). Catalysed by branched-chain amino acid aminotransferase: WS51_23580.

## Leucine biosynthesis, 2-oxoisovalerate => 2-oxoisocaproate (module M00432, complete in this genome)
1. 3-Methyl-2-oxobutanoic acid + Acetyl-CoA => alpha-Isopropylmalate. alpha-Isopropylmalate + CoA <=> Acetyl-CoA + 3-Methyl-2-oxobutanoic acid + H2O (R01213, EC 2.3.3.13). Catalysed by 2-isopropylmalate synthase: WS51_21680, WS51_24420.
2. alpha-Isopropylmalate <=> (2R,3S)-3-Isopropylmalate. alpha-Isopropylmalate <=> 2-Isopropylmaleate + H2O (R03968, EC 4.2.1.33). Catalysed by 3-isopropylmalate/(R)-2-methylmalate dehydratase large subunit: WS51_03175; 3-isopropylmalate/(R)-2-methylmalate dehydratase small subunit: WS51_03185. Then: (2R,3S)-3-Isopropylmalate <=> 2-Isopropylmaleate + H2O (R04001, EC 4.2.1.33). Catalysed by 3-isopropylmalate/(R)-2-methylmalate dehydratase large subunit: WS51_03175; 3-isopropylmalate/(R)-2-methylmalate dehydratase small subunit: WS51_03185.
3. (2R,3S)-3-Isopropylmalate => 4-Methyl-2-oxopentanoate. (2R,3S)-3-Isopropylmalate + NAD+ <=> (2S)-2-Isopropyl-3-oxosuccinate + NADH + H+ (R04426, EC 1.1.1.85). Catalysed by 3-isopropylmalate dehydrogenase: WS51_03190. Then: 4-Methyl-2-oxopentanoate + CO2 <=> (2S)-2-Isopropyl-3-oxosuccinate (R01652). Non-enzymatic.

## Isoleucine biosynthesis, pyruvate => 2-oxobutanoate (module M00535, partly present)
1. Pyruvate => (R)-2-Methylmalate. Reaction R07399. No gene is listed for this step.
2. (R)-2-Methylmalate => 2-Methylmaleate. (R)-2-Methylmalate <=> 2-Methylmaleate + H2O (R03896, EC 4.2.1.35). Catalysed by 3-isopropylmalate/(R)-2-methylmalate dehydratase large subunit: WS51_03175; 3-isopropylmalate/(R)-2-methylmalate dehydratase small subunit: WS51_03185.
3. 2-Methylmaleate => D-erythro-3-Methylmalate. 2-Methylmaleate + H2O <=> D-erythro-3-Methylmalate (R03898, EC 4.2.1.35). Catalysed by 3-isopropylmalate/(R)-2-methylmalate dehydratase large subunit: WS51_03175; 3-isopropylmalate/(R)-2-methylmalate dehydratase small subunit: WS51_03185.
4. D-erythro-3-Methylmalate => 2-Oxobutanoate. 2-Oxobutanoate + CO2 + NADH + H+ <=> D-erythro-3-Methylmalate + NAD+ (R00994, EC 1.1.1.85). Catalysed by 3-isopropylmalate dehydrogenase: WS51_03190.

## Further reactions
L-Threonine => 2-Oxobutanoate. L-Threonine <=> 2-Oxobutanoate + Ammonia (R00996, EC 4.3.1.19). Catalysed by threonine dehydratase: WS51_20130, WS51_24055, eutB (WS51_29700); L-serine/L-threonine ammonia-lyase: WS51_16625.
3-Methyl-2-oxobutanoic acid <=> L-Valine. L-Valine + Pyruvate <=> 3-Methyl-2-oxobutanoic acid + L-Alanine (R01215, EC 2.6.1.66). Catalysed by alanine-synthesizing transaminase: WS51_19670.
L-Leucine <=> 4-Methyl-2-oxopentanoate. L-Leucine + 2-Oxoglutarate <=> 4-Methyl-2-oxopentanoate + L-Glutamate (R01090, EC 2.6.1.42). Catalysed by branched-chain amino acid aminotransferase: WS51_23580.

## Compounds on the reference map, across all species
Pyruvate; Acetyl-CoA; 2-Oxobutanoate; L-Leucine; 3-Methyl-2-oxobutanoic acid; L-Valine; L-Threonine; 4-Methyl-2-oxopentanoate; L-Isoleucine; (S)-3-Methyl-2-oxopentanoic acid; 2-Methylmaleate; alpha-Isopropylmalate; (R)-2-Methylmalate; 2-Isopropylmaleate; 3-Hydroxy-3-methyl-2-oxobutanoic acid; (2S)-2-Isopropyl-3-oxosuccinate; (R)-2,3-Dihydroxy-3-methylbutanoate; (2R,3S)-3-Isopropylmalate; (S)-2-Aceto-2-hydroxybutanoate; (R)-2,3-Dihydroxy-3-methylpentanoate; (S)-2-Acetolactate; D-erythro-3-Methylmalate; (R)-3-Hydroxy-3-methyl-2-oxopentanoate

## Modules complete in this genome
Valine/isoleucine biosynthesis, pyruvate => valine / 2-oxobutanoate => isoleucine (M00019)
Isoleucine biosynthesis, threonine => 2-oxobutanoate => isoleucine (M00570)
Leucine biosynthesis, 2-oxoisovalerate => 2-oxoisocaproate (M00432)

## Related pathways
Glycine, serine and threonine metabolism; Valine, leucine and isoleucine degradation; Pyruvate metabolism
